Tetrahydrofolate interconversion in Erwinia tasmaniensis Et1/99

Class: One-carbon metabolism. Proteins placed by automatic annotation (unreviewed entries).

Member: methylenetetrahydrofolate reductase (NADH) (EC 1.5.1.54); methylenetetrahydrofolate reductase [NAD(P)H] (EC 1.5.1.20). Genes: metF (ETA_01290, B2VI95)
  (6S)-5-methyl-5,6,7,8-tetrahydrofolate + NAD(+) = (6R)-5,10-methylene-5,6,7,8-tetrahydrofolate + NADH + H(+) [RHEA:19821]
